A KEGG organism pathway
Organism: Poecilia reticulata (guppy) (Eukaryotes > Animals > Fishes > other Teleostei)
Genes are placed on KEGG's reference pathway by orthology. The organism may not use every step.

## Interactions and regulation (reference wiring, genes placed by orthology)
  Key: -> activation, -| inhibition, => induced expression, =| repressed expression, --- binding, -+- dissociation, ..> indirect effect, -/- lost interaction, ... state change.
  egf -> egfra/103456976 [EGFR]
  egfra/103456976 [EGFR] -> plcg1/plcg2/103463411 [PLCG1]; stat5a/103482184 [STAT5B]; crkl/crk/103476349 [CRK]; shc1 group (shc1, shc2, shc3, shc4) (phosphorylation)
  egfra/103456976 [EGFR] -> src/103464669 [SRC]; grb2b
  plcg1/plcg2/103463411 [PLCG1] is linked to camk2a group (camk2a, camk2d2, camk2b1, camk2b2, camk2g2, camk2d1, 103481524 [CAMK2]) via D-myo-Inositol 1,4,5-trisphosphate
  plcg1/plcg2/103463411 [PLCG1] is linked to prkcab group (prkcab, prkcaa, prkcba, prkcbb, prkcg) via Diacylglycerol
  src/103464669 [SRC] -> ptk2aa/ptk2 (phosphorylation)
  crkl/crk/103476349 [CRK] -> abl1/abl2
  shc1 group -> grb2b
  grb2b -> sos2/sos1
  sos2/sos1 -> hrasa/kras/103469088 [KRAS]
  hrasa/kras/103469088 [KRAS] -> braf/raf1a/araf
  braf/raf1a/araf -> map2k1/map2k2a (phosphorylation)
  map2k1/map2k2a -> mapk3/mapk1 (phosphorylation)
  mapk3/mapk1 -> myca/mych/103460619 [MYC]; elk1 (phosphorylation)
  grb2b -> gab1/103480707 [GAB1]
  gab1/103480707 [GAB1] -> pik3ca group (pik3ca, pik3cd, pik3cb, pik3r3, pik3r1, pik3r2, 103475907 [PIK3CA_B_D], 103479066 [PIK3CA_B_D], 103463319 [PIK3R1_2_3], 103470780 [PIK3R1_2_3], 103478998 [PIK3R1_2_3])
  pik3ca group is linked to akt1 group (akt1, akt3b, akt2, akt3a) via Phosphatidylinositol-3,4,5-trisphosphate
  akt1 group -> mtor (phosphorylation)
  akt1 group -| badb; gsk3ba; cdkn1ba/cdkn1bb; cdkn1d/cdkn1a (phosphorylation)
  mtor -> rps6kb1b/rps6kb1a/103472417 [RPS6KB] (phosphorylation)
  mtor -| eif4ebp1/103473570 [EIF4EBP1] (phosphorylation)
  egfra/103456976 [EGFR] -> plcg1/plcg2/103463411 [PLCG1]; cbl/103476312 [CBL]; stat5a/103482184 [STAT5B]; crkl/crk/103476349 [CRK] (phosphorylation)
  egfra/103456976 [EGFR] -> src/103464669 [SRC]; grb2b
  egfra/103456976 [EGFR] ..> nck1b/nck2a
  nck1b/nck2a -> pak1 group (pak1, pak2b, pak4, pak5, pak6, 103458433 [PAK2], 103475835 [PAK3], 103457125 [PAK6])
  pak1 group ..> map2k4a/map2k4b/map2k7
  map2k4a/map2k4b/map2k7 -> mapk9 group (mapk9, mapk10, mapk8a, mapk8b) (phosphorylation)
  mapk9 group -> jun; elk1 (phosphorylation)
  tgfa -> egfra/103456976 [EGFR]
  103469981 [AREG] -> egfra/103456976 [EGFR]
  btc -> egfra/103456976 [EGFR]; erbb4b/erbb4
  erbb4b/erbb4 -> shc1 group (phosphorylation)
  erbb4b/erbb4 -> grb2b; pik3ca group
  erbb4b/erbb4 -> stat5a/103482184 [STAT5B] (phosphorylation)
  hbegfa -> egfra/103456976 [EGFR]; erbb4b/erbb4
  103469983 [EREG] -> egfra/103456976 [EGFR]; erbb4b/erbb4
  erbb2 -> shc1 group (phosphorylation)
  erbb2 -> grb2b
  nrg2b/nrg2a -> erbb3a/erbb3b; erbb4b/erbb4
  erbb3a/erbb3b -> pik3ca group
  the complex of erbb3a/erbb3b + erbb2 -> shc1 group (phosphorylation)
  the complex of erbb3a/erbb3b + erbb2 -> grb2b
  nrg3a -> erbb4b/erbb4
  nrg4 -> erbb4b/erbb4
  the complex of erbb4b/erbb4 + erbb2 -> shc1 group (phosphorylation)
  the complex of erbb4b/erbb4 + erbb2 -> grb2b; pik3ca group

## Genes
  pik3ca (103463230): LOW QUALITY PROTEIN: phosphatidylinositol 4,5-bisphosphate 3-kinase catalytic subunit alpha isoform [K00922; EC 2.7.1.153]
  pik3cd (103467210): phosphatidylinositol 4,5-bisphosphate 3-kinase catalytic subunit delta isoform [K00922; EC 2.7.1.153]
  pik3cb (103474947): phosphatidylinositol 4,5-bisphosphate 3-kinase catalytic subunit beta isoform [K00922; EC 2.7.1.153]
  103475907: phosphatidylinositol 4,5-bisphosphate 3-kinase catalytic subunit alpha isoform-like [K00922; EC 2.7.1.153]
  103479066: phosphatidylinositol 4,5-bisphosphate 3-kinase catalytic subunit alpha isoform [K00922; EC 2.7.1.153]
  103463411: 1-phosphatidylinositol 4,5-bisphosphate phosphodiesterase gamma-1-like [K01116; EC 3.1.4.11]
  plcg1 (103467475): 1-phosphatidylinositol 4,5-bisphosphate phosphodiesterase gamma-1 isoform X1 [K01116; EC 3.1.4.11]
  badb (103480747): bcl2-associated agonist of cell death [K02158]
  pik3r3 (103463201): phosphatidylinositol 3-kinase regulatory subunit gamma isoform X2 [K02649]
  103463319: phosphatidylinositol 3-kinase regulatory subunit gamma-like isoform X1 [K02649]
  103470780: phosphatidylinositol 3-kinase regulatory subunit alpha-like isoform X1 [K02649]
  pik3r1 (103473324): phosphatidylinositol 3-kinase regulatory subunit alpha isoform X1 [K02649]
  103478998: phosphatidylinositol 3-kinase regulatory subunit gamma-like isoform X1 [K02649]
  pik3r2 (103479173): phosphatidylinositol 3-kinase regulatory subunit beta isoform X1 [K02649]
  prkcab (103469320): protein kinase C alpha type-like [K02677; EC 2.7.11.13]
  prkcaa (103471309): protein kinase C alpha type isoform X1 [K02677; EC 2.7.11.13]
  hrasa (103466143): GTPase HRas [K02833]
  gsk3ba (103459583): glycogen synthase kinase-3 beta isoform X1 [K03083; EC 2.7.11.26]
  sos2 (103458478): son of sevenless homolog 2 [K03099]
  sos2 (103461060): son of sevenless [K03099]
  sos1 (103471606): son of sevenless homolog 1 [K03099]
  egf (103471828): pro-epidermal growth factor [K04357]
  103456976: melanoma receptor tyrosine-protein kinase [K04361; EC 2.7.10.1]
  egfra (103479868): epidermal growth factor receptor [K04361; EC 2.7.10.1]
  grb2b (103468398): growth factor receptor-bound protein 2 [K04364]
  braf (103459555): serine/threonine-protein kinase B-raf [K04365; EC 2.7.11.1]
  raf1a (103467582): RAF proto-oncogene serine/threonine-protein kinase isoform X1 [K04366; EC 2.7.11.1]
  map2k1 (103466546): dual specificity mitogen-activated protein kinase kinase 1 [K04368; EC 2.7.12.2]
  map2k2a (103463649): dual specificity mitogen-activated protein kinase kinase 2 [K04369; EC 2.7.12.2]
  mapk3 (103469111): mitogen-activated protein kinase 1 [K04371; EC 2.7.11.24]
  mapk1 (103470721): mitogen-activated protein kinase 1 [K04371; EC 2.7.11.24]
  elk1 (103460239): ETS domain-containing protein Elk-1 [K04375]
  myca (103456842): myc proto-oncogene protein isoform X1 [K04377]
  103460619: transcriptional regulator Myc-1-like [K04377]
  mych (103464233): myelocytomatosis oncogene homolog [K04377]
  pak1 (103475087): serine/threonine-protein kinase PAK 1 [K04409; EC 2.7.11.1]
  103458433: serine/threonine-protein kinase PAK 2-like [K04410; EC 2.7.11.1]
  pak2b (103463803): serine/threonine-protein kinase PAK 2 [K04410; EC 2.7.11.1]
  map2k4a (103469437): dual specificity mitogen-activated protein kinase kinase 4 isoform X1 [K04430; EC 2.7.12.2]
  map2k4b (103481917): dual specificity mitogen-activated protein kinase kinase 4 isoform X1 [K04430; EC 2.7.12.2]
  map2k7 (103467648): dual specificity mitogen-activated protein kinase kinase 7 isoform X1 [K04431; EC 2.7.12.2]
  crkl (103473580): crk-like protein [K04438]
  crk (103474879): adapter molecule crk isoform X1 [K04438]
  103476349: C-crk adapter molecule crk [K04438]
  mapk9 (103471253): mitogen-activated protein kinase 9 isoform X2 [K04440; EC 2.7.11.24]
  mapk10 (103473893): mitogen-activated protein kinase 10 isoform X1 [K04440; EC 2.7.11.24]
  mapk8a (103476945): mitogen-activated protein kinase 8 isoform X1 [K04440; EC 2.7.11.24]
  mapk8b (103482024): mitogen-activated protein kinase 8 isoform X2 [K04440; EC 2.7.11.24]
  jun (103463760): transcription factor Jun [K04448]
  jun (103478989): transcription factor AP-1 [K04448]
  akt1 (103458546): RAC-alpha serine/threonine-protein kinase [K04456; EC 2.7.11.1]
  akt3b (103470003): RAC-gamma serine/threonine-protein kinase-like [K04456; EC 2.7.11.1]
  akt2 (103474789): RAC-beta serine/threonine-protein kinase [K04456; EC 2.7.11.1]
  akt3a (103476681): RAC-gamma serine/threonine-protein kinase [K04456; EC 2.7.11.1]
  camk2a (103459892): calcium/calmodulin-dependent protein kinase type II subunit alpha [K04515; EC 2.7.11.17]
  camk2d2 (103469495): calcium/calmodulin-dependent protein kinase type II delta 2 chain isoform X1 [K04515; EC 2.7.11.17]
  camk2b1 (103469848): calcium/calmodulin-dependent protein kinase type II delta chain isoform X32 [K04515; EC 2.7.11.17]
  camk2b2 (103473204): calcium/calmodulin-dependent protein kinase type II subunit beta isoform X1 [K04515; EC 2.7.11.17]
  camk2g2 (103476425): calcium/calmodulin-dependent protein kinase type II subunit gamma isoform X1 [K04515; EC 2.7.11.17]
  camk2d1 (103480087): calcium/calmodulin-dependent protein kinase type II delta 1 chain isoform X1 [K04515; EC 2.7.11.17]
  103481524: calcium/calmodulin-dependent protein kinase type II subunit gamma isoform X1 [K04515; EC 2.7.11.17]
  103472417: ribosomal protein S6 kinase beta-2 [K04688; EC 2.7.11.1]
  rps6kb1b (103474395): ribosomal protein S6 kinase beta-1 [K04688; EC 2.7.11.1]
  rps6kb1a (103476099): ribosomal protein S6 kinase beta-1-like [K04688; EC 2.7.11.1]
  cbl (103474573): E3 ubiquitin-protein ligase CBL [K04707; EC 2.3.2.27]
  103476312: E3 ubiquitin-protein ligase CBL-like [K04707; EC 2.3.2.27]
  erbb2 (103481805): LOW QUALITY PROTEIN: receptor tyrosine-protein kinase erbB-2-like [K05083; EC 2.7.10.1]
  erbb3a (103465260): receptor tyrosine-protein kinase erbB-3 isoform X1 [K05084; EC 2.7.10.1]
  erbb3b (103467364): receptor tyrosine-protein kinase erbB-3-like isoform X1 [K05084; EC 2.7.10.1]
  erbb4b (103461563): receptor tyrosine-protein kinase erbB-4-like [K05085; EC 2.7.10.1]
  erbb4 (103476823): receptor tyrosine-protein kinase erbB-4 [K05085; EC 2.7.10.1]
  nrg2b (103471045): neuregulin 2 [K05456]
  nrg2a (103475452): neuregulin 2 [K05456]
  nrg3a (103476569): neuregulin 3 [K05457]
  nrg4 (103466599): neuregulin 4 [K05458]
  103464669: proto-oncogene tyrosine-protein kinase Src isoform X1 [K05704; EC 2.7.10.2]
  src (103467856): proto-oncogene tyrosine-protein kinase Src-like isoform X1 [K05704; EC 2.7.10.2]
  ptk2aa (103472469): focal adhesion kinase 1-like isoform X1 [K05725; EC 2.7.10.2]
  ptk2 (103478404): focal adhesion kinase 1 isoform X1 [K05725; EC 2.7.10.2]
  103475835: serine/threonine-protein kinase PAK 3 isoform X1 [K05733; EC 2.7.11.1]
  pak4 (103475211): serine/threonine-protein kinase PAK 4 [K05734; EC 2.7.11.1]
  103457125: serine/threonine-protein kinase PAK 6-like isoform X1 [K05735; EC 2.7.11.1]
  pak6 (103458560): serine/threonine-protein kinase PAK 6 isoform X1 [K05735; EC 2.7.11.1]
  pak5 (103457878): serine/threonine-protein kinase PAK 7 isoform X1 [K05736; EC 2.7.11.1]
  plcg2 (103466833): 1-phosphatidylinositol 4,5-bisphosphate phosphodiesterase gamma-2 isoform X1 [K05859; EC 3.1.4.11]
  shc1 (103478162): SHC-transforming protein 1 isoform X1 [K06279]
  abl1 (103473791): tyrosine-protein kinase ABL1 isoform X1 [K06619; EC 2.7.10.2]
  cdkn1ba (103459499): cyclin-dependent kinase inhibitor 1B [K06624]
  cdkn1bb (103465909): cyclin-dependent kinase inhibitor 1B [K06624]
  cdkn1d (103459498): cyclin-dependent kinase inhibitor 1A [K06625]
  cdkn1a (103465183): cyclin-dependent kinase inhibitor 1A [K06625]
  mtor (103467091): serine/threonine-protein kinase mTOR isoform X1 [K07203; EC 2.7.11.1]
  eif4ebp1 (103470286): eukaryotic translation initiation factor 4E binding protein 1 [K07205]
  103473570: eukaryotic translation initiation factor 4E binding protein 1 [K07205]
  nck1b (103456551): NCK adaptor protein 1 [K07365]
  kras (103466102): GTPase KRas isoform X1 [K07827]
  103469088: GTPase HRas-like [K07827]
  hbegfa (103471128): heparin-binding EGF-like growth factor [K08523]
  tgfa (103464582): protransforming growth factor alpha [K08774]
  araf (103469576): serine/threonine-protein kinase A-Raf [K08845; EC 2.7.11.1]
  abl2 (103464077): Abelson tyrosine-protein kinase 2 isoform X1 [K08887; EC 2.7.10.2]
  gab1 (103471132): GRB2-associated-binding protein 1 [K09593]
  103480707: GRB2-associated-binding protein 1 [K09593]
  103469981: amphiregulin [K09782]
  btc (103473479): betacellulin [K09783]
  103469983: epiregulin [K09784]
  stat5a (103469404): signal transducer and activator of transcription 5A [K11224]
  103482184: signal transducer and activator of transcription 5B-like [K11224]
  shc2 (103463557): SHC-transforming protein 2 [K17447]
  shc3 (103473860): SHC-transforming protein 3 [K17448]
  shc4 (103462081): SHC-transforming protein 4 [K17449]
  prkcba (103462977): protein kinase C beta type-like isoform X1 [K19662; EC 2.7.11.13]
  prkcbb (103468586): protein kinase C beta type isoform X2 [K19662; EC 2.7.11.13]
  prkcg (103478059): protein kinase C gamma type-like [K19663; EC 2.7.11.13]
  nck2a (103480013): NCK adaptor protein 2 [K19862]

Name of this pathway: ErbB signaling pathway - Poecilia reticulata (guppy)
KEGG pathway pret04012
Class: Environmental Information Processing > Signal transduction
